TRNA-queuosine biosynthesis in Porphyromonas crevioricanis

Class: tRNA modification. Proteins placed by automatic annotation (unreviewed entries).

Member: preQ1 synthase (EC 1.7.1.13). Genes: queF (NCTC12858_00585, A0A0A2FJP5)
  7-aminomethyl-7-carbaguanine + 2 NADP(+) = 7-cyano-7-carbaguanine + 2 NADPH + 3 H(+) [RHEA:13409]
Member: tRNA-guanosine(34) preQ1 transglycosylase (EC 2.4.2.29). Genes: tgt (NCTC12858_01474, A0A0A2G283)
  7-aminomethyl-7-carbaguanine + guanosine(34) in tRNA = 7-aminomethyl-7-carbaguanosine(34) in tRNA + guanine [RHEA:24104]
Member: S-adenosylmethionine:tRNA ribosyltransferase-isomerase (EC 2.4.99.17). Genes: queA_2 (NCTC12858_01347, A0A2X4Q069)
  7-aminomethyl-7-carbaguanosine(34) in tRNA + S-adenosyl-L-methionine = epoxyqueuosine(34) in tRNA + adenine + L-methionine + 2 H(+) [RHEA:32155]
